Organism: Micromonas pusilla CCMP1545. Proteins placed by automatic annotation (unreviewed entries).

Sub-pathway: L-glutamate from 2-oxoglutarate and L-glutamine (NAD(+) route)
Step 1 of 1: glutamate synthase (NADH) (EC 1.4.1.14). Genes: GLT (MICPUCDRAFT_57115, C1MQ07)
  2 L-glutamate + NAD(+) = L-glutamine + 2-oxoglutarate + NADH + H(+) [RHEA:13753]

Pathway: L-glutamate biosynthesis via GLT pathway (amino-acid biosynthesis) in Micromonas pusilla CCMP1545.
